Organism: Halorubrum persicum. Proteins placed by automatic annotation (unreviewed entries).

Sub-pathway: chorismate from D-erythrose 4-phosphate and phosphoenolpyruvate
Step 3 of 7: 3-dehydroquinate dehydratase (EC 4.2.1.10). Genes: aroD (DJ69_09360, A0A2G1WIQ2)
  3-dehydroquinate = 3-dehydroshikimate + H2O [RHEA:21096]
Step 4 of 7: shikimate dehydrogenase (NADP(+)) (EC 1.1.1.25). Genes: aroE (DJ69_02080, A0A2G1WN20)
  shikimate + NADP(+) = 3-dehydroshikimate + NADPH + H(+) [RHEA:17737]
Step 5 of 7: shikimate kinase (EC 2.7.1.71). Genes: aroK (DJ69_10070, A0A2G1WI39)
  shikimate + ATP = 3-phosphoshikimate + ADP + H(+) [RHEA:13121]
Step 6 of 7: 3-phosphoshikimate 1-carboxyvinyltransferase (EC 2.5.1.19). Genes: aroA (DJ69_05555, A0A2G1WKP6)
  3-phosphoshikimate + phosphoenolpyruvate = 5-O-(1-carboxyvinyl)-3-phosphoshikimate + phosphate [RHEA:21256]
Step 7 of 7: chorismate synthase (EC 4.2.3.5). Genes: aroC (DJ69_09420, A0A2G1WIL8)
  5-O-(1-carboxyvinyl)-3-phosphoshikimate = chorismate + phosphate [RHEA:21020]

Pathway: chorismate biosynthesis (metabolic intermediate biosynthesis) in Halorubrum persicum.
